Organism: Marchantia polymorpha
Source: MapMan bin assignment (PLAZA 5.0)

Genes assigned to this bin (1):
- Mapoly0031s0031

MapMan bin: Protein biosynthesis > organelle machinery > mitochondrial ribosome > large ribosomal subunit proteome > component mtRPL18
Identifier: 17.7.1.1.17
Parent bin: Protein biosynthesis > organelle machinery > mitochondrial ribosome > large ribosomal subunit proteome
